DNA damage response > homologous recombination repair (HR) > Smc5-Smc6 complex > NSE1-NSE3-NSE4 subcomplex > ubiquitin ligase component NSE1
Punica granatum, MapMan bin assignment (PLAZA 5.0)

Identifier: 14.3.6.2.2
Parent bin: DNA damage response > homologous recombination repair (HR) > Smc5-Smc6 complex > NSE1-NSE3-NSE4 subcomplex

Genes assigned to this bin (1):
- PGR119G0906
